# Protein biosynthesis > ribosome biogenesis > large ribosomal subunit (LSU) > LSU proteome > component RPL23

Organism: Lolium perenne
Source: MapMan bin assignment (PLAZA 5.0)

Genes assigned to this bin (2):
- V3.Lp_chr1_0G8186
- V3.Lp_chr6_0G19650

Identifier: 17.1.2.1.23
Parent bin: Protein biosynthesis > ribosome biogenesis > large ribosomal subunit (LSU) > LSU proteome
